# Solute transport > carrier-mediated transport > VIT family

Organism: Spirodela polyrhiza
Source: MapMan bin assignment (MapMan store resource 545)

Solute transport > carrier-mediated transport > VIT family > metal cation transporter (VIT) (2):
- spipo0g0180100
- spipo16g0007000

Solute transport > carrier-mediated transport > VIT family > metal cation transporter (MEB) (1):
- spipo21g0041700

Solute transport > carrier-mediated transport > VIT family > iron cation transporter (VTL) (3):
- spipo0g0103400
- spipo13g0007300
- spipo4g0109800

Identifier: 24.2.12
Parent bin: Solute transport > carrier-mediated transport
Child terms with annotated genes: Solute transport > carrier-mediated transport > VIT family > metal cation transporter (VIT) (2); Solute transport > carrier-mediated transport > VIT family > metal cation transporter (MEB) (1); Solute transport > carrier-mediated transport > VIT family > iron cation transporter (VTL) (3)
